One subsystem of Path2Models BMID000000142164, a genome-scale metabolic model of Sphingomonas sp. MM-1: 16 reactions and 7 genes.
The model assigns no subsystems; reactions are grouped by the KEGG pathway of their KEGG reaction, so a group may be only a fragment of its pathway. Arrows are two-way because the pipeline did not curate directions.

1. 4-carboxymethylenebut-2-en-4-olide lactonohydrolase, EC 3.1.1.45
   H2O + trans-dienelactone <=> H(+) + maleylacetate  (intracellular)
   Genes: G432_02555 or G432_10185

2. 4-Carboxymethylenebut-2-en-4-olide lactonohydrolase, EC 3.1.1.45
   H2O + 4-carboxylatomethylenebut-2-en-4-olide <=> H(+) + maleylacetate  (intracellular)
   Genes: G432_02555 or G432_10185

3. catechol:oxygen 1,2-oxidoreductase, EC 1.13.11.1
   2 H(+) + 2-chloro-cis,cis-muconate(2-) <=> 3-chlorocatechol + dioxygen  (intracellular)
   Genes: G432_15105

4. catechol:oxygen 1,2-oxidoreductase, EC 1.13.11.1
   H(+) + 2,3,5-trichloro-cis,cis-muconate(2-) <=> dioxygen + 3,4,6-trichlorocatechol  (intracellular)
   Genes: G432_15105

5. R04258, EC 1.13.11.1
   2 H(+) + 3-chloro-cis,cis-muconate(2-) <=> 4-chlorocatechol + dioxygen  (intracellular)
   Genes: G432_15105

6. tetrachlorocatechol:oxygen 1,2-oxidoreductase, EC 1.13.11.1
   H(+) + tetrachloro-cis,cis-muconate(2-) <=> dioxygen + tetrachlorocatechol  (intracellular)
   Genes: G432_15105

7. 1,3,4,6-tetrachloro-1,4-cyclohexadiene chlorohydrolase, EC 3.8.1.5
   H2O + (3R,6R)-1,3,4,6-tetrachlorocyclohexa-1,4-diene <=> H(+) + 2,4,5-trichlorocyclohexa-2,5-dien-1-ol + Cl(-)  (intracellular)
   Genes: G432_07875 or G432_22000

8. R05370, EC 3.8.1.5
   H2O + 2,4,5-trichlorocyclohexa-2,5-dien-1-ol <=> H(+) + Cl(-) + 2,5-dichloro-2,5-cyclohexadiene-1,4-diol  (intracellular)
   Genes: G432_07875 or G432_22000

9. Chloroacetic acid halidohydrolase, EC 3.8.1.10, 3.8.1.2, 3.8.1.3, 3.8.1.9
   H(+) + glycolate + Cl(-) <=> chloroacetate + H2O  (intracellular)
   Genes: G432_13755

10. beta-hexachlorocyclohexane halidohydrolase, EC 3.8.1.5
   H2O + beta-hexachlorocyclohexane <=> H(+) + Cl(-) + beta-2,3,4,5,6-Pentachlorocyclohexanol  (intracellular)
   Genes: G432_07875 or G432_22000

11. beta-2,3,4,5,6-Pentachlorocyclohexanol halidohydrolase, EC 3.8.1.5
   H2O + beta-2,3,4,5,6-Pentachlorocyclohexanol <=> H(+) + Cl(-) + beta-2,3,5,6-Tetrachloro-1,4-cyclohexanediol  (intracellular)
   Genes: G432_07875 or G432_22000

12. R05390, EC 5.5.1.1
   H(+) + 3-chloro-cis,cis-muconate(2-) <=> CO(2) + Cl(-) + protoanemonin  (intracellular)
   Genes: G432_15115

13. Protoanemonin lactonohydrolase, EC 3.1.1.45
   H2O + protoanemonin <=> H(+) + cis-Acetylacrylate  (intracellular)
   Genes: G432_02555 or G432_10185

14. 4-carboxymethylenebut-2-en-4-olide lactonohydrolase, EC 3.1.1.45
   H2O + 2,5-dichloro-trans-dienelactone <=> H(+) + 2,5-dichloro-4-oxohex-2-enedioate(2-)  (intracellular)
   Genes: G432_02555 or G432_10185

15. R05511, EC 3.1.1.45
   H2O + cis-2-chloro-4-carboxylatomethylenebut-2-en-1,4-olide <=> H(+) + 2-chloromaleylacetate  (intracellular)
   Genes: G432_02555 or G432_10185

16. 2,3,5-trichlorodienelactone lactonohydrolase, EC 3.1.1.45
   H2O + 2,3,5-Trichlorodienelactone <=> H(+) + 2,3,5-trichloromaleylacetic acid  (intracellular)
   Genes: G432_02555 or G432_10185

Genes: G432_02555, G432_10185, G432_15105, G432_07875, G432_22000, G432_13755, G432_15115

Subsystem: Chlorocyclohexane and chlorobenzene degradation